Acylcarnitine Deca-2,7-dienedioylcarnitine (SMP0123908, PW125364)

Organism: Homo sapiens
Category: Metabolite Pathway / Metabolic

Summary
Deca-2,7-dienedioylcarnitine is an acylcarnitine. The general role of acylcarnitines is to transport acyl-groups, organic acids and fatty acids, from the cytoplasm into the mitochondria so that they can be broken down to produce energy. As part of this process, deca-2,7-dienedioic acid is first transported into the cell via the long-chain fatty acid transport protein 1 (FATP1). Once inside the cell it undergoes a reaction to form an acyl-CoA derivative called deca-2,7-dienedioyl-CoA. This reaction is facilitated by the long-chain fatty-acid CoA ligase 1 protein, which adds a CoA moiety to appropriate acyl groups. Many acyl-CoA groups will then further react with other zwitterionic compounds such as carnitine (to form acylcarnitines) and amino acids (to form acyl amides). The carnitine needed to form acylcarnitines inside the cell is transported into the cell by the organic cation/carnitine transporter 2. In forming an acylcarnitine derivative, deca-2,7-dienedioyl-CoA reacts with L-carnitine to form deca-2,7-dienedioylcarnitine. This reaction is catalyzed by carnitine O-palmitoyltransferase. This enzyme resides in the mitochondrial outer membrane. While this reaction takes place, the deca-2,7-dienedioylcarnitine is moved into the mitochondrial intermembrane space. Following the reaction, the newly synthesized acylcarnitine is transported into the mitochondrial matrix by a mitochondrial carnitine/acylcarnitine carrier protein found in the mitochondrial inner membrane. Once in the matrix, deca-2,7-dienedioylcarnitine can react with the carnitine O-palmitoyltransferase 2 enzyme found in the mitochondrial inner membrane to once again form deca-2,7-dienedioyl-CoA and L-carnitine. Deca-2,7-dienedioyl-CoA then enters into the mitochondrial beta-oxidation pathway to form aceytl-CoA. Acetyl-CoA can go on to enter the TCA cycle, or it can react with L-carnitine to form L-acetylcarnitine in a reaction catalyzed by Carnitine O-acetyltransferase. This reaction can occur in both directions, and L-acetylcarnitine and CoA can react to form acetyl-CoA and L-carnitine in certain circumstances. Finally, acetyl-CoA in the cytosol can be catalyzed by acetyl-CoA carboxylase 1 to form malonyl-CoA, which inhibits the action of carnitine O-palmitoyltransferase 1, thereby preventing deca-2,7-dienedioylcarnitine from forming and thereby preventing it from being transported into the mitochondria.

Proteins
Carnitine O-palmitoyltransferase 1, liver isoform (CPT1A, P50416); Long-chain fatty acid transport protein 1 (SLC27A1, Q6PCB7); Mitochondrial carnitine/acylcarnitine carrier protein (SLC25A20, O43772); Long-chain-fatty-acid--CoA ligase 1 (ACSL1, P33121); Acetyl-CoA carboxylase 1 (ACACA, Q13085); Malonyl-CoA decarboxylase, mitochondrial (MLYCD, O95822); Carnitine O-palmitoyltransferase 2, mitochondrial (CPT2, P23786); Carnitine O-acetyltransferase (CRAT, P43155); Transporter

Genes in the diagram
SLC22A5

Compounds and other labels in the diagram
Acetyl-CoA; Adenosine monophosphate; Adenosine triphosphate; Biotin; Carbon dioxide; Coenzyme A; Fatty Acids; L-Acetylcarnitine; L-Carnitine; Magnesium; Malonyl-CoA; Manganese; Pyrophosphate

Reactions among these elements
1. Malonyl-CoA => Acetyl-CoA + Carbon dioxide; enzyme: Malonyl-CoA decarboxylase, mitochondrial (MLYCD)
2. Acetyl-CoA + L-Carnitine <=> L-Acetylcarnitine + Coenzyme A; enzyme: Carnitine O-acetyltransferase (CRAT)
3. L-Acetylcarnitine + L-Carnitine => Acetyl-CoA + Coenzyme A; enzyme: Carnitine O-acetyltransferase (CRAT)
4. Acetyl-CoA => Malonyl-CoA; enzyme: Acetyl-CoA carboxylase 1 (ACACA)

References
PMID 1607358, PMID 8584017, PMID 14702039, PMID 12189492, PMID 7892212